Organism: Aeropyrum camini SY1 = JCM 12091. Proteins placed by automatic annotation (unreviewed entries).

Sub-pathway: spermidine from putrescine
Step 1 of 1: spermidine synthase (EC 2.5.1.16); thermospermine synthase (EC 2.5.1.79). Genes: speE (ACAM_0538, U3T908)
  S-adenosyl 3-(methylsulfanyl)propylamine + putrescine = S-methyl-5'-thioadenosine + spermidine + H(+) [RHEA:12721]
  S-adenosyl 3-(methylsulfanyl)propylamine + spermidine = thermospermine + S-methyl-5'-thioadenosine + H(+) [RHEA:30515]

Pathway: spermidine biosynthesis (amine and polyamine biosynthesis) in Aeropyrum camini SY1 = JCM 12091.
